FMN biosynthesis in Arcticibacter svalbardensis MN12-7

Class: Cofactor biosynthesis. Proteins placed by automatic annotation (unreviewed entries).

Sub-pathway: FMN from riboflavin (ATP route)
Step 1 of 1: riboflavin kinase (EC 2.7.1.26); FAD synthase (EC 2.7.7.2). Genes: ADIARSV_1263 (R9GVN2)
  riboflavin + ATP = FMN + ADP + H(+) [RHEA:14357]
  FMN + ATP + H(+) = FAD + diphosphate [RHEA:17237]
